# Amino acid metabolism > glutamate group amino acid biosynthesis > glutamate-derived amino acids > arginine > ornithine carbamoyltransferase

Organism: Zea mays
Source: MapMan bin assignment (MapMan store resource 537)

Genes assigned to this bin (9):
- LOC100280306 (uncharacterized LOC100280306)
- LOC100284885 (ornithine carbamoyltransferase)
- LOC103641453 (uncharacterized LOC103641453)
- LOC103651843 (ornithine carbamoyltransferase, chloroplastic)
- LOC109939327 (uncharacterized LOC109939327)
- Zm00001d013476
- Zm00001d018091
- Zm00001d024950
- Zm00001d048433

Identifier: 4.1.1.2.2
Parent bin: Amino acid metabolism > glutamate group amino acid biosynthesis > glutamate-derived amino acids > arginine
